XMP biosynthesis via de novo pathway in Cellulomonas triticagri

Class: Purine metabolism. Proteins placed by automatic annotation (unreviewed entries).

Sub-pathway: XMP from IMP
Step 1 of 1: IMP dehydrogenase (EC 1.1.1.205). Genes: guaB (EBM89_12790, A0A3M2J9M6)
  IMP + NAD(+) + H2O = XMP + NADH + H(+) [RHEA:11708]
